Organism: Trochodendron aralioides
Source: MapMan bin assignment (PLAZA 5.0)

Genes assigned to this bin (7):
TAR374G0502 TAR374G1546 TAR622G0541 TAR622G1231 TAR627G0907 TAR629G2377 TAR629G2776

MapMan bin: Phytohormone action > cytokinin > perception and signal transduction > receptor protein (AHK)
Identifier: 11.4.2.1
Parent bin: Phytohormone action > cytokinin > perception and signal transduction
